L-threonine biosynthesis in Rhodobacter xanthinilyticus

Class: Amino-acid biosynthesis. Proteins placed by automatic annotation (unreviewed entries).

Sub-pathway: L-threonine from L-aspartate
Step 1 of 5: aspartate kinase (EC 2.7.2.4). Genes: LPB142_04390 (A0A1D9MG83)
  L-aspartate + ATP = 4-phospho-L-aspartate + ADP [RHEA:23776]
Step 2 of 5: aspartate-semialdehyde dehydrogenase (EC 1.2.1.11). Genes: asd (LPB142_14950, A0A1D9MFD5)
  L-aspartate 4-semialdehyde + phosphate + NADP(+) = 4-phospho-L-aspartate + NADPH + H(+) [RHEA:24284]
Step 5 of 5: threonine synthase (EC 4.2.3.1). Genes: LPB142_04340 (A0A1D9MA96)
  O-phospho-L-homoserine + H2O = L-threonine + phosphate [RHEA:10840]

Not placed at a step:
Other members. Genes: LPB142_04130 (A0A1D9M9R1)
